map04900 - Agrilus planipennis (emerald ash borer)
KEGG pathway apln04900
Organism: Agrilus planipennis (emerald ash borer) (Eukaryotes > Animals > Insects > Coleoptera)
Derived from the reference map by orthology, which does not show that the pathway is active here.

## Genes
- 112903848: sepiapterin reductase [K00072; EC 1.1.1.153]
- 108737056: dihydropteridine reductase-like [K00357; EC 1.5.1.34]
- 108739792: dihydropteridine reductase [K00357; EC 1.5.1.34]
- 108738345: probable cytochrome P450 49a1 isoform X1 [K00498; EC 1.14.15.6]
- ple (108732435): tyrosine 3-monooxygenase isoform X1 [K00501; EC 1.14.16.2]
- Pi3K92E (108732483): phosphatidylinositol 4,5-bisphosphate 3-kinase catalytic subunit delta isoform [K00922; EC 2.7.1.153]
- 108733096: lipase 3-like [K01052; EC 3.1.1.13]
- 108733099: lipase 3-like [K01052; EC 3.1.1.13]
- 108733143: lipase 3-like [K01052; EC 3.1.1.13]
- 112904735: lysosomal acid lipase/cholesteryl ester hydrolase-like [K01052; EC 3.1.1.13]
- 112904856: lipase 3-like [K01052; EC 3.1.1.13]
- 112906202: gastric triacylglycerol lipase-like [K01052; EC 3.1.1.13]
- 108734297: neuroendocrine convertase 1-like isoform X1 [K01359; EC 3.4.21.93]
- Pu (108736314): GTP cyclohydrolase 1 isoform X1 [K01495; EC 3.5.4.16]
- 108739725: aromatic-L-amino-acid decarboxylase isoform X1 [K01593; EC 4.1.1.28, 4.1.1.105]
- 112905435: alpha-methyldopa hypersensitive protein-like [K01593; EC 4.1.1.28, 4.1.1.105]
- purple (108739648): 6-pyruvoyl tetrahydrobiopterin synthase [K01737; EC 4.2.3.12, 4.1.2.50]
- 108741822: uncharacterized protein LOC108741822 [K02649]
- 112906114: phosphatidylinositol 3-kinase regulatory subunit gamma-like [K02649]
- 108740221: glycogen synthase kinase-3 beta isoform X1 [K03083; EC 2.7.11.26]
- 108735078: major heat shock 70 kDa protein Ba-like [K03283]
- 108737945: heat shock 70 kDa protein II-like [K03283]
- Hsc70-4 (108740263): heat shock 70 kDa protein cognate 4 [K03283]
- 108741798: major heat shock 70 kDa protein Ba [K03283]
- 108745114: heat shock protein 70 A1 [K03283]
- 108737431: heat shock protein 83 [K04079]
- 108737432: heat shock protein 83 [K04079]
- 108737757: dopamine D2-like receptor isoform X1 [K04145]
- 108734947: tachykinin-like peptides receptor 86C [K04224]
- TkR99D (108740371): tachykinin-like peptides receptor 99D isoform X1 [K04224]
- 108733147: lutropin-choriogonadotropic hormone receptor-like [K04249]
- 108742576: thyrotropin receptor-like isoform X1 [K04249]
- 108735618: gonadotropin-releasing hormone II receptor-like [K04280]
- AkhR (108739367): gonadotropin-releasing hormone II receptor [K04280]
- Dsor1 (108735268): dual specificity mitogen-activated protein kinase kinase dSOR1 [K04368; EC 2.7.12.2]
- rl (108744488): mitogen-activated protein kinase 1 [K04371; EC 2.7.11.24]
- crc (108743374): activating transcription factor of chaperone isoform X1 [K04374]
- hop (108742563): tyrosine-protein kinase hopscotch [K04447; EC 2.7.10.2]
- Jra (108736102): transcription factor AP-1 [K04448]
- 112903984: transcription factor AP-1-like [K04448]
- 108737793: RAC serine/threonine-protein kinase isoform X2 [K04456; EC 2.7.11.1]
- nej (108740623): CREB-binding protein isoform X1 [K04498; EC 2.3.1.48]
- Med (108741106): mothers against decapentaplegic homolog 4 [K04501]
- Gbeta13F (108744896): LOW QUALITY PROTEIN: guanine nucleotide-binding protein subunit beta-1 [K04536]
- Gbeta5 (108739751): guanine nucleotide-binding protein subunit beta-5 [K04539]
- Ggamma30A (108740987): guanine nucleotide-binding protein subunit gamma-e [K04547]
- 108734192: diuretic hormone receptor [K04578]
- Galphai (108735245): G protein alpha i subunit isoform X1 [K04630]
- Galphas (108735478): guanine nucleotide-binding protein G(s) subunit alpha isoform X1 [K04632]
- 108739022: guanine nucleotide-binding protein G(q) subunit alpha isoform X1 [K04634]
- 108739025: G protein alpha q subunit isoform X1 [K04634]
- Smr (108740281): uncharacterized protein LOC108740281 isoform X1 [K04650]
- put (108733642): activin receptor type-2A [K04670; EC 2.7.11.30]
- sax (108738588): activin receptor type-1 isoform X1 [K04675; EC 2.7.11.30]
- 108736582: cytokine inducible SH2-containing protein [K04701]
- Ca-alpha1D (108737961): voltage-dependent calcium channel L type alpha-1D [K04851]
- 108740845: voltage-dependent T-type calcium channel subunit alpha-1H-like [K04854]
- slo (108734332): potassium large conductance calcium-activated channel subfamily M alpha member 1 [K04936]
- Trpgamma (108736661): transient receptor potential-gamma protein [K04967]
- 108738494: transient receptor potential protein [K04967]
- 108732894: short transient receptor potential channel 5-like [K04968]
- 108741458: gamma-aminobutyric acid receptor subunit alpha-6 [K05175]
- Grd (108743010): gamma-aminobutyric acid receptor alpha-like [K05175]
- Rdl (108732436): gamma-aminobutyric acid receptor subunit beta isoform X1 [K05181]
- Lcch3 (108741456): gamma-aminobutyric acid receptor subunit beta-like [K05181]
- 108732434: glutamate receptor 1 [K05199]
- Nmdar1 (108733575): glutamate [NMDA] receptor subunit 1 [K05208]
- Nmdar2 (108734469): glutamate receptor ionotropic, NMDA 2B [K05210]
- 108744314: uncharacterized protein LOC108744314 [K05213]
- IT (108740786): oxytocin-neurophysin 1-like [K05242]
- Plc21C (108738486): 1-phosphatidylinositol 4,5-bisphosphate phosphodiesterase classes I and II [K05858; EC 3.1.4.11]
- norpA (108741333): 1-phosphatidylinositol 4,5-bisphosphate phosphodiesterase isoform X1 [K05858; EC 3.1.4.11]
- 112903968: 1-phosphatidylinositol 4,5-bisphosphate phosphodiesterase classes I and II-like [K05858; EC 3.1.4.11]
- CrebB (108738827): cyclic AMP-responsive element-binding protein 1 isoform X1 [K05870]
- HDAC1 (108734076): histone deacetylase Rpd3 [K06067; EC 3.5.1.98]
- 108745144: hormone-sensitive lipase isoform X1 [K07188; EC 3.1.1.79]
- SREBP (108738165): sterol regulatory element-binding protein 1 [K07197]
- Tor (108742376): serine/threonine-protein kinase Tor [K07203; EC 2.7.11.1]
- 108738277: tubulin beta chain [K07375]
- 108738295: tubulin beta-1 chain [K07375]
- 108738306: tubulin beta-1 chain [K07375]
- 108740907: tubulin beta chain-like isoform X1 [K07375]
- 108742791: tubulin beta chain [K07375]
- 112904966: tubulin beta chain [K07375]
- 112904972: tubulin beta-3 chain [K07375]
- rut (108736715): Ca(2+)/calmodulin-responsive adenylate cyclase isoform X1 [K08041; EC 4.6.1.1]
- 108733663: adenylate cyclase type 2-like isoform X1 [K08042; EC 4.6.1.1]
- Adcy2 (108742235): adenylate cyclase type 2 [K08042; EC 4.6.1.1]
- 108740017: adenylate cyclase type 3 [K08043; EC 4.6.1.1]
- Ac13E (108738447): adenylate cyclase type 9 isoform X1 [K08049; EC 4.6.1.1]
- kar (108739577): MFS transporter, MCT family, solute carrier family 16 (monocarboxylic acid transporters), member 10 [K08187]
- usp (108737423): retinoic acid receptor RXR-alpha-B isoform X1 [K08524]
- Hr38 (108735137): probable nuclear hormone receptor HR38 [K08558]
- CrebA (108739296): cyclic AMP-responsive element-binding protein 3-like protein 4 [K09048]
- 108740673: GATA-binding factor 6-B-like isoform X1 [K09183]
- 108740679: GATA-binding factor A-like [K09183]
- 108740680: transcription factor GATA-4-like [K09183]
- scro (108736392): homeobox protein Nkx-2.1 [K09342]
- Lim3 (108740088): LIM/homeobox protein Lhx3 isoform X1 [K09374]
- 108738123: forkhead box protein E3-like [K09405]
- slbo (108738308): CCAAT/enhancer-binding protein [K10048]
- 108741430: G1/S-specific cyclin-D2-like [K10151]
- 108732879: signal transducer and activator of transcription 5B isoform X1 [K11224]
- tai (108739593): nuclear receptor coactivator 2 [K11255]
- 108739221: LOW QUALITY PROTEIN: estradiol 17-beta-dehydrogenase 8 [K13370; EC 1.1.1.62, 1.1.1.239]
- 108735923: dual oxidase isoform X1 [K13411; EC 1.6.3.1, 1.11.1.-]
- 108734552: scavenger receptor class B member 1 [K13885]
- MED1 (108732630): mediator of RNA polymerase II transcription subunit 1 [K15144]
- MED14 (108739230): mediator of RNA polymerase II transcription subunit 14 isoform X1 [K15156]
- chico (108734879): insulin receptor substrate 1 [K16172]
- 108741824: leucine-rich repeat-containing protein 15-like [K17256]
- 108744179: SLIT and NTRK-like protein 6 [K17256]
- 108744236: leucine-rich repeat-containing protein let-4-like [K17256]
- grn (108744567): transcription factor GATA-3-like isoform X1 [K17894]
- 108741398: transcription factor SOX-9-like [K18435]
- Actbeta (108744910): inhibin beta chain [K22687]
- 108742511: mothers against decapentaplegic homolog 3 [K23605]
